Organism: Oryza sativa ssp. japonica
Source: MapMan bin assignment (PLAZA 5.0)

Genes assigned to this bin (1):
- LOC4344931 (uncharacterized LOC4344931)

MapMan bin: Nucleotide metabolism > purines > ribonucleotide (RN) anabolism > bifunctional 5-aminoimidazole-4-carboxamide RN transformylase and IMP cyclohydrolase
Identifier: 6.1.1.9
Parent bin: Nucleotide metabolism > purines > ribonucleotide (RN) anabolism
